Organism: Musa acuminata
Source: MapMan bin assignment (PLAZA 5.0)

Genes assigned to this bin (1):
- Ma00_g02140

MapMan bin: Coenzyme metabolism > FMN/FAD biosynthesis > monofunctional GTP cyclohydrolase II (RibA)
Identifier: 7.10.2
Parent bin: Coenzyme metabolism > FMN/FAD biosynthesis
